Organism: Miscanthus sinensis
Source: MapMan bin assignment (PLAZA 5.0)

Genes assigned to this bin (10):
Misin12G255800, Misin12G255700, Misin04G041400, Misin12G256200, Misin13G063600, Misin04G041500, Misin04G040900, Misin03G017700, Misin11G242100, Misin01G466000

MapMan bin: Protein modification > phosphorylation > TKL protein kinase superfamily > receptor-like protein kinase (RLCK-Os)
Identifier: 18.4.1.45
Parent bin: Protein modification > phosphorylation > TKL protein kinase superfamily
